Quorum sensing - Iodobacter ciconiae
KEGG pathway iod02024
Organism: Iodobacter ciconiae (Prokaryotes > Bacteria > Betaproteobacteria > Iodobacter)
Derived from the reference map by orthology, which does not show that the pathway is active here.
Class: Cellular Processes > Cellular community - prokaryotes

Interactions and regulation (reference wiring, genes placed by orthology):
Key: -> activation, -| inhibition, => induced expression, =| repressed expression, --- binding, -+- dissociation, ..> indirect effect, -/- lost interaction, ... state change.
EJO50_11860 [qseC] -> EJO50_11855 [qseB]; EJO50_08355 [glrR] (phosphorylation)
EJO50_08345 [glrK] -> EJO50_08355 [glrR] (phosphorylation)
EJO50_04210 [luxS] is linked to R-THMF (relation type not given)

Genes:
EJO50_04210: S-ribosylhomocysteine lyase [K07173; EC 4.4.1.21]
EJO50_05775: RNA chaperone Hfq [K03666]
EJO50_06705: LLM class flavin-dependent oxidoreductase [K00494; EC 1.14.14.3]
EJO50_06710: LLM class flavin-dependent oxidoreductase [K15854; EC 1.14.14.3]
EJO50_06695: acyl-CoA reductase [K03400; EC 1.2.1.50]
EJO50_06700: acyl transferase [K15853; EC 2.3.1.-]
EJO50_06715: long-chain fatty acid--CoA ligase [K06046; EC 6.2.1.19]
EJO50_05400: anthranilate synthase component I [K01657; EC 4.1.3.27]
EJO50_08445: aminodeoxychorismate/anthranilate synthase component II [K01658; EC 4.1.3.27]
EJO50_16155: glycosyltransferase family 2 protein [K12990; EC 2.4.1.-]
EJO50_10155: PhzF family phenazine biosynthesis protein [K06998; EC 5.3.3.17]
EJO50_11860: hypothetical protein [K07645; EC 2.7.13.3]
EJO50_11855: response regulator [K07666]
EJO50_08345: hypothetical protein [K07711; EC 2.7.13.3]
EJO50_08355: response regulator [K07715]
EJO50_00870: extracellular solute-binding protein [K02055]
EJO50_05270: branched-chain amino acid ABC transporter substrate-binding protein [K01999]
EJO50_07970: ABC transporter substrate-binding protein [K01999]
EJO50_13790: branched-chain amino acid ABC transporter substrate-binding protein [K01999]
EJO50_04325: branched-chain amino acid ABC transporter permease [K01997]
EJO50_07975: branched-chain amino acid ABC transporter permease [K01997]
EJO50_04320: ABC transporter ATP-binding protein [K01998]
EJO50_07980: branched-chain amino acid ABC transporter permease [K01998]
EJO50_04315: ABC transporter ATP-binding protein [K01995]
EJO50_07960: ABC transporter ATP-binding protein [K01995]
EJO50_04310: ABC transporter ATP-binding protein [K01996]
EJO50_07965: ABC transporter ATP-binding protein [K01996]
EJO50_01410: Crp/Fnr family transcriptional regulator [K10914]
EJO50_04230: Crp/Fnr family transcriptional regulator [K10914]
EJO50_04235: Crp/Fnr family transcriptional regulator [K10914]
EJO50_16215: Crp/Fnr family transcriptional regulator [K10914]
EJO50_16740: Crp/Fnr family transcriptional regulator [K10914]
ribD (EJO50_07355): bifunctional diaminohydroxyphosphoribosylaminopyrimidine deaminase/5-amino-6-(5-phosphoribosylamino)uracil reductase RibD [K11752; EC 3.5.4.26, 1.1.1.193]
EJO50_16060: EamA-like transporter family protein [K09936]
EJO50_06215: efflux transporter outer membrane subunit [K18139]
EJO50_06245: efflux transporter outer membrane subunit [K18139]
EJO50_09100: hypothetical protein [K18139]
EJO50_15345: efflux transporter outer membrane subunit [K18139]
EJO50_05820: peptide ABC transporter substrate-binding protein [K15580]
oppB (EJO50_05825): oligopeptide ABC transporter permease OppB [K15581]
EJO50_05830: ABC transporter permease subunit [K15582]
oppD (EJO50_05835): oligopeptide ABC transporter ATP-binding protein OppD [K15583]
oppF (EJO50_05840): oligopeptide ABC transporter ATP-binding protein OppF [K10823]
EJO50_04560: ABC transporter substrate-binding protein [K02035]
EJO50_04565: ABC transporter permease [K02033]
EJO50_04570: ABC transporter permease [K02034]
EJO50_04575: ABC transporter ATP-binding protein [K02031]
yidC (EJO50_12135): membrane protein insertase YidC [K03217]
secE (EJO50_11480): preprotein translocase subunit SecE [K03073]
secG (EJO50_02410): preprotein translocase subunit SecG [K03075]
secY (EJO50_11315): preprotein translocase subunit SecY [K03076]
yajC (EJO50_09070): preprotein translocase subunit YajC [K03210]
secA (EJO50_12440): preprotein translocase subunit SecA [K03070; EC 7.4.2.8]
ftsY (EJO50_11995): signal recognition particle-docking protein FtsY [K03110]
secB (EJO50_09260): protein-export chaperone SecB [K03071]
EJO50_11215: signal recognition particle protein [K03106; EC 3.6.5.4]
